Citric Acid Cycle in Jannaschia seosinensis CECT 7799
Subsystem of EMBL GEMs Jannaschia seosinensis CECT 7799, a genome-scale metabolic model of Jannaschia seosinensis CECT 7799. It holds 9 reactions and 8 genes.
The model file names no subsystems; reactions are grouped by the subsystem or pathway that their identifiers have in BiGG, VMH, KEGG or MetaCyc, so a group may be only a fragment of its pathway.

- CoA + S Succinyldihydrolipoamide -> Succinyl-CoA + Dihydrolipoamide in the cytosol. Oxoglutarate dehydrogenase (dihydrolipoamide S-succinyltransferase) (EC 2.3.1.61), encoded by WP_055663108.1.
- ATP + CoA + Succinate <-> ADP + Phosphate + Succinyl-CoA in the cytosol. Succinyl-CoA synthetase (ADP-forming) (EC 6.2.1.5), encoded by WP_055663112.1 and WP_055663115.1.
- Fumarate + H2O <-> L-Malate in the cytosol. Fumarase (EC 4.2.1.2), encoded by WP_055663320.1.
- L-Malate + NAD+ <-> H+ + NADH + Oxaloacetate in the cytosol. Malate dehydrogenase (EC 1.1.1.37), encoded by WP_055663116.1.
- Acetyl-CoA + H2O + Oxaloacetate -> Citrate + CoA + H+ in the cytosol. Citrate synthase (EC 2.3.3.3), encoded by WP_055661900.1.
- Citrate <-> Isocitrate in the cytosol. Aconitase (EC 4.2.1.3), encoded by WP_055661912.1.
- Cis-Aconitate + H2O <-> Isocitrate in the cytosol. Aconitase (half-reaction B, Isocitrate hydro-lyase) (EC 4.2.1.3), encoded by WP_055661912.1.
- Isocitrate + NADP+ <-> 2-Oxoglutarate + CO2 + NADPH in the cytosol. Isocitrate dehydrogenase (NADP) (EC 1.1.1.42), encoded by WP_055662546.1.
- Citrate <-> Cis-Aconitate + H2O in the cytosol. Aconitase (half-reaction A, Citrate hydro-lyase) (EC 4.2.1.3), encoded by WP_055661912.1.

Genes: WP_055661912.1, WP_055663108.1, WP_055661900.1, WP_055663320.1, WP_055662546.1, WP_055663116.1, WP_055663112.1, WP_055663115.1